One subsystem of AGORA2 Clostridioides difficile ERR2221119, a genome-scale metabolic model of Clostridioides difficile ERR2221119, version 2.01: 4 reactions and 4 genes.

1. Histidase, EC 4.3.1.3
   L-histidine -> Ammonium + Urocanate  (cytosol)
   Genes: ERR2221119.contigs.RAST.CDS.1740

2. Urocanase, EC 4.2.1.49
   H2O + Urocanate -> 4-Imidazolone-5-propanoate  (cytosol)
   Genes: ERR2221119.contigs.RAST.CDS.1739

3. Imidazolonepropionase, EC 3.5.2.7
   4-Imidazolone-5-propanoate + H2O -> N-Formimidoyl-L-glutamate + H+  (cytosol)
   Genes: ERR2221119.contigs.RAST.CDS.1737

4. Imidazole Acetaldeyde Dehydrogenase, EC 1.2.1.3
   H2O + imidazole-4-acetaldehyde + NAD+ -> 2 H+ + imidazol-4-ylacetate + NADH  (cytosol)
   Genes: ERR2221119.contigs.RAST.CDS.416

Subsystem: Histidine metabolism